Valine, leucine, and isoleucine metabolism in Lactobacillus nagelii DSM 13675
Subsystem of EMBL GEMs Lactobacillus nagelii DSM 13675, a genome-scale metabolic model of Lactobacillus nagelii DSM 13675. It holds 11 reactions and 6 genes.
The model file names no subsystems; reactions are grouped by the subsystem or pathway that their identifiers have in BiGG, VMH, KEGG or MetaCyc, so a group may be only a fragment of its pathway.

1. 2-aceto-2-hydroxybutanoate synthase (ACHBS), EC 2.2.1.6
   2-Oxobutanoate + H+ + Pyruvate → (S)-2-Aceto-2-hydroxybutanoate + CO2  (cytosol)
   Genes: alsS

2. Ketol-acid reductoisomerase (2-Acetolactate) (KARA2), EC 1.1.1.86
   (S)-2-Aceto-2-hydroxybutanoate + H+ + NADPH ⇌ (R)-2,3-Dihydroxy-3-methylpentanoate + NADP+  (cytosol)

3. Acetolactate synthase (ACLS), EC 2.2.1.6
   H+ + 2 Pyruvate → (S)-2-Acetolactate + CO2  (cytosol)
   Genes: alsS

4. Isoleucine transaminase (ILETA), EC 2.6.1.42
   2-Oxoglutarate + L-Isoleucine ⇌ (S)-3-Methyl-2-oxopentanoate + L-Glutamate  (cytosol)
   Genes: G6O73_RS00550

5. Leucine transaminase (LEUTA), EC 2.6.1.67
   2-Oxoglutarate + L-Leucine ⇌ 4-Methyl-2-oxopentanoate + L-Glutamate  (cytosol)
   Genes: G6O73_RS00550

6. Valine transaminase (VALTA), EC 2.6.1.6
   2-Oxoglutarate + L-Valine ⇌ 3-Methyl-2-oxobutanoate + L-Glutamate  (cytosol)
   Genes: G6O73_RS00550

7. 2-isopropylmalate synthase (IPPS), EC 2.3.3.13
   3-Methyl-2-oxobutanoate + Acetyl-CoA + H2O → 3-Carboxy-3-hydroxy-4-methylpentanoate + CoA + H+  (cytosol)
   Genes: G6O73_RS04110

8. 2-isopropylmalate hydratase (IPPMIb), EC 4.2.1.33
   2-Isopropylmaleate + H2O ⇌ 3-Carboxy-3-hydroxy-4-methylpentanoate  (cytosol)
   Genes: leuC and leuD

9. 3-isopropylmalate dehydrogenase (IPMD), EC 1.1.1.85
   3-Carboxy-2-hydroxy-4-methylpentanoate + NAD+ → 3-Carboxy-4-methyl-2-oxopentanoate + H+ + NADH  (cytosol)
   Genes: WP_083478424.1

10. 2-Oxo-4-methyl-3-carboxypentanoate decarboxylation (OMCDC), EC 1.1.1.85
   3-Carboxy-4-methyl-2-oxopentanoate + H+ → 4-Methyl-2-oxopentanoate + CO2  (cytosol)
   Genes: WP_083478424.1 (can also be spontaneous)

11. 3-isopropylmalate dehydratase (IPPMIa), EC 4.2.1.33
   3-Carboxy-2-hydroxy-4-methylpentanoate ⇌ 2-Isopropylmaleate + H2O  (cytosol)
   Genes: leuC and leuD